# Protein homeostasis > autophagy > phagophore expansion > membrane shuttling

Organism: Beta vulgaris
Source: MapMan bin assignment (PLAZA 5.0)

Protein homeostasis > autophagy > phagophore expansion > membrane shuttling > ATG9-2-18 membrane-recruiting complex (7):
EL10Ac2g02690 EL10Ac4g07983 EL10Ac4g09289 EL10Ac5g10415 EL10Ac7g17487 EL10Ac8g18887 EL10Ac9g21835

Protein homeostasis > autophagy > phagophore expansion > membrane shuttling > ATG9-transport factor (ATG27) (1):
EL10Ac2g04898

Identifier: 19.3.3.5
Parent bin: Protein homeostasis > autophagy > phagophore expansion
Child terms with annotated genes: Protein homeostasis > autophagy > phagophore expansion > membrane shuttling > ATG9-2-18 membrane-recruiting complex (7); Protein homeostasis > autophagy > phagophore expansion > membrane shuttling > ATG9-transport factor (ATG27) (1)
